A KEGG organism pathway
Organism: Sphingomonas glaciei (Prokaryotes > Bacteria > Alphaproteobacteria > Sphingomonas)
Derived from the reference map by orthology, which does not show that the pathway is active here.

Reactions:
- D-Arginine => 5-Guanidino-2-oxopentanoate. D-Arginine + Acceptor + H2O <=> 5-Guanidino-2-oxopentanoate + Ammonia + Reduced acceptor (R11018, EC 1.4.99.6). Catalysed by D-arginine dehydrogenase: M1K48_14040.
- L-Arginine <=> D-Arginine (R00567, EC 5.1.1.10). Catalysed by amino-acid racemase: M1K48_03385.
- L-Alanine <=> D-Alanine (R00401, EC 5.1.1.1). Catalysed by alanine racemase: M1K48_06050.
- D-Alanine => D-Alanyl-D-alanine. ATP + 2 D-Alanine <=> ADP + Orthophosphate + D-Alanyl-D-alanine (R01150, EC 6.3.2.4). Catalysed by D-alanine-D-alanine ligase: M1K48_12620.
- L-Glutamine <=> D-Glutamine (R00579, EC 5.1.1.10). Catalysed by amino-acid racemase: M1K48_03385.
- D-Glutamine => D-Glutamate. D-Glutamine + H2O <=> D-Glutamate + Ammonia (R01579, EC 3.5.1.2). Catalysed by phosphoribosylformylglycinamidine synthase subunit PurQ / glutaminase: purQ (M1K48_13890).
- D-Glutamate => UDP-N-acetylmuramoyl-L-alanyl-D-glutamate. ATP + UDP-N-acetylmuramoyl-L-alanine + D-Glutamate <=> ADP + Orthophosphate + UDP-N-acetylmuramoyl-L-alanyl-D-glutamate (R02783, EC 6.3.2.9). Catalysed by UDP-N-acetylmuramoylalanine--D-glutamate ligase: M1K48_12595.
- L-Glutamate <=> D-Glutamate (R00260, EC 5.1.1.3). Catalysed by glutamate racemase: murI (M1K48_14230).
- L-Serine <=> D-Serine (R00589, EC 5.1.1.10). Catalysed by amino-acid racemase: M1K48_03385.
- L-Ornithine <=> D-Ornithine (R00672, EC 5.1.1.10). Catalysed by amino-acid racemase: M1K48_03385.
- L-Cysteine <=> D-Cysteine (R00903, EC 5.1.1.10). Catalysed by amino-acid racemase: M1K48_03385.
- LL-2,6-Diaminoheptanedioate <=> meso-2,6-Diaminoheptanedioate (R02735, EC 5.1.1.7). Catalysed by diaminopimelate epimerase: dapF (M1K48_02710).
- meso-2,6-Diaminoheptanedioate => L-Lysine. meso-2,6-Diaminoheptanedioate <=> L-Lysine + CO2 (R00451, EC 4.1.1.20). Catalysed by diaminopimelate decarboxylase: M1K48_01060, lysA (M1K48_10735).
- L-Lysine <=> D-Lysine (R00460, EC 5.1.1.10). Catalysed by amino-acid racemase: M1K48_03385.

The pathway described above: D-Amino acid metabolism - Sphingomonas glaciei
KEGG pathway sglc00470
Class: Metabolism > Metabolism of other amino acids
